A KEGG organism pathway
Organism: Bacillus wiedmannii (Prokaryotes > Bacteria > Bacilli > Bacillus)
Genes are placed on KEGG's reference pathway by orthology. The organism may not use every step.

## Reaction sequence 1
(1) Acetyl-[acyl-carrier protein] + Malonyl-[acyl-carrier protein] => Acetoacetyl-[acp]. Acetyl-[acyl-carrier protein] + Malonyl-[acyl-carrier protein] <=> Acetoacetyl-[acp] + CO2 + Acyl-carrier protein (R04355, EC 2.3.1.179). Catalysed by 3-oxoacyl-[acyl-carrier-protein] synthase II: fabF (CT694_06405), CT694_32635.
(2) Acetoacetyl-[acp] <=> (3R)-3-Hydroxybutanoyl-[acyl-carrier protein]. (3R)-3-Hydroxybutanoyl-[acyl-carrier protein] + NADP+ <=> Acetoacetyl-[acp] + NADPH + H+ (R04533, EC 1.1.1.100). Catalysed by 3-oxoacyl-[acyl-carrier protein] reductase: CT694_09895, CT694_17675, CT694_18910, CT694_20390, CT694_20725, fabG (CT694_24715), CT694_30300, fabG (CT694_32605).
(3) (3R)-3-Hydroxybutanoyl-[acyl-carrier protein] <=> But-2-enoyl-[acyl-carrier protein]. (3R)-3-Hydroxybutanoyl-[acyl-carrier protein] <=> But-2-enoyl-[acyl-carrier protein] + H2O (R04428, EC 4.2.1.59). Catalysed by 3-hydroxyacyl-[acyl-carrier-protein] dehydratase: CT694_15460, fabZ (CT694_28320), CT694_32615.
(4) But-2-enoyl-[acyl-carrier protein] <=> Butyryl-[acp]. Butyryl-[acp] + NAD+ <=> But-2-enoyl-[acyl-carrier protein] + NADH + H+ (R04429, EC 1.3.1.9). Catalysed by enoyl-[acyl-carrier protein] reductase I: CT694_06625. Alternatively: Butyryl-[acp] + NADP+ <=> But-2-enoyl-[acyl-carrier protein] + NADPH + H+ (R04430, EC 1.3.1.10). Catalysed by enoyl-[acyl-carrier protein] reductase I: CT694_06625.
(5) Butyryl-[acp] + Malonyl-[acyl-carrier protein] => 3-Oxohexanoyl-[acp]. Butyryl-[acp] + Malonyl-[acyl-carrier protein] <=> 3-Oxohexanoyl-[acp] + CO2 + Acyl-carrier protein (R04952, EC 2.3.1.179). Catalysed by 3-oxoacyl-[acyl-carrier-protein] synthase II: fabF, CT694_32635.
(6) 3-Oxohexanoyl-[acp] <=> (3R)-3-Hydroxyhexanoyl-[acyl-carrier protein]. (3R)-3-Hydroxyhexanoyl-[acyl-carrier protein] + NADP+ <=> 3-Oxohexanoyl-[acp] + NADPH + H+ (R04953, EC 1.1.1.100). Catalysed by 3-oxoacyl-[acyl-carrier protein] reductase: CT694_09895, CT694_17675, CT694_18910, CT694_20390, CT694_20725, fabG, CT694_30300.
(7) (3R)-3-Hydroxyhexanoyl-[acyl-carrier protein] <=> trans-Hex-2-enoyl-[acp]. (3R)-3-Hydroxyhexanoyl-[acyl-carrier protein] <=> trans-Hex-2-enoyl-[acp] + H2O (R04954, EC 4.2.1.59). Catalysed by 3-hydroxyacyl-[acyl-carrier-protein] dehydratase: CT694_15460, fabZ, CT694_32615.
(8) trans-Hex-2-enoyl-[acp] <=> Hexanoyl-[acp]. Hexanoyl-[acp] + NAD+ <=> trans-Hex-2-enoyl-[acp] + NADH + H+ (R04955, EC 1.3.1.9). Catalysed by enoyl-[acyl-carrier protein] reductase I: CT694_06625. Alternatively: Hexanoyl-[acp] + NADP+ <=> trans-Hex-2-enoyl-[acp] + NADPH + H+ (R04956, EC 1.3.1.10). Catalysed by enoyl-[acyl-carrier protein] reductase I: CT694_06625.
(9) Hexanoyl-[acp] + Malonyl-[acyl-carrier protein] => 3-Oxooctanoyl-[acp]. Hexanoyl-[acp] + Malonyl-[acyl-carrier protein] <=> 3-Oxooctanoyl-[acp] + CO2 + Acyl-carrier protein (R04957, EC 2.3.1.179). Catalysed by 3-oxoacyl-[acyl-carrier-protein] synthase II: fabF, CT694_32635.
(10) 3-Oxooctanoyl-[acp] <=> (3R)-3-Hydroxyoctanoyl-[acyl-carrier protein]. (3R)-3-Hydroxyoctanoyl-[acyl-carrier protein] + NADP+ <=> 3-Oxooctanoyl-[acp] + NADPH + H+ (R04536, EC 1.1.1.100). Catalysed by 3-oxoacyl-[acyl-carrier protein] reductase: CT694_09895, CT694_17675, CT694_18910, CT694_20390, CT694_20725, fabG, CT694_30300.
(11) (3R)-3-Hydroxyoctanoyl-[acyl-carrier protein] <=> trans-Oct-2-enoyl-[acp]. (3R)-3-Hydroxyoctanoyl-[acyl-carrier protein] <=> trans-Oct-2-enoyl-[acp] + H2O (R04537, EC 4.2.1.59). Catalysed by 3-hydroxyacyl-[acyl-carrier-protein] dehydratase: CT694_15460, fabZ, CT694_32615.
(12) trans-Oct-2-enoyl-[acp] <=> Octanoyl-[acp]. Octanoyl-[acp] + NAD+ <=> trans-Oct-2-enoyl-[acp] + NADH + H+ (R04958, EC 1.3.1.9). Catalysed by enoyl-[acyl-carrier protein] reductase I: CT694_06625. Alternatively: Octanoyl-[acp] + NADP+ <=> trans-Oct-2-enoyl-[acp] + NADPH + H+ (R04959, EC 1.3.1.10). Catalysed by enoyl-[acyl-carrier protein] reductase I: CT694_06625.
(13) Octanoyl-[acp] + Malonyl-[acyl-carrier protein] => 3-Oxodecanoyl-[acp]. Octanoyl-[acp] + Malonyl-[acyl-carrier protein] <=> 3-Oxodecanoyl-[acp] + CO2 + Acyl-carrier protein (R04960, EC 2.3.1.179). Catalysed by 3-oxoacyl-[acyl-carrier-protein] synthase II: fabF, CT694_32635.
(14) 3-Oxodecanoyl-[acp] <=> (3R)-3-Hydroxydecanoyl-[acyl-carrier protein]. (3R)-3-Hydroxydecanoyl-[acyl-carrier protein] + NADP+ <=> 3-Oxodecanoyl-[acp] + NADPH (R04534, EC 1.1.1.100). Catalysed by 3-oxoacyl-[acyl-carrier protein] reductase: CT694_09895, CT694_17675, CT694_18910, CT694_20390, CT694_20725, fabG, CT694_30300.
(15) (3R)-3-Hydroxydecanoyl-[acyl-carrier protein] <=> trans-Dec-2-enoyl-[acp]. (3R)-3-Hydroxydecanoyl-[acyl-carrier protein] <=> trans-Dec-2-enoyl-[acp] + H2O (R04535, EC 4.2.1.59). Catalysed by 3-hydroxyacyl-[acyl-carrier-protein] dehydratase: CT694_15460, fabZ, CT694_32615.
(16) trans-Dec-2-enoyl-[acp] <=> Decanoyl-[acp]. Decanoyl-[acp] + NAD+ <=> trans-Dec-2-enoyl-[acp] + NADH + H+ (R04961, EC 1.3.1.9). Catalysed by enoyl-[acyl-carrier protein] reductase I: CT694_06625. Alternatively: Decanoyl-[acp] + NADP+ <=> trans-Dec-2-enoyl-[acp] + NADPH + H+ (R04962, EC 1.3.1.10). Catalysed by enoyl-[acyl-carrier protein] reductase I: CT694_06625.
(17) Decanoyl-[acp] + Malonyl-[acyl-carrier protein] => 3-Oxododecanoyl-[acp]. Decanoyl-[acp] + Malonyl-[acyl-carrier protein] <=> 3-Oxododecanoyl-[acp] + CO2 + Acyl-carrier protein (R04963, EC 2.3.1.179). Catalysed by 3-oxoacyl-[acyl-carrier-protein] synthase II: fabF, CT694_32635.
(18) 3-Oxododecanoyl-[acp] <=> (3R)-3-Hydroxydodecanoyl-[acyl-carrier protein]. (3R)-3-Hydroxydodecanoyl-[acyl-carrier protein] + NADP+ <=> 3-Oxododecanoyl-[acp] + NADPH + H+ (R04964, EC 1.1.1.100). Catalysed by 3-oxoacyl-[acyl-carrier protein] reductase: CT694_09895, CT694_17675, CT694_18910, CT694_20390, CT694_20725, fabG, CT694_30300.
(19) (3R)-3-Hydroxydodecanoyl-[acyl-carrier protein] <=> trans-Dodec-2-enoyl-[acp]. (3R)-3-Hydroxydodecanoyl-[acyl-carrier protein] <=> trans-Dodec-2-enoyl-[acp] + H2O (R04965, EC 4.2.1.59). Catalysed by 3-hydroxyacyl-[acyl-carrier-protein] dehydratase: CT694_15460, fabZ, CT694_32615.
(20) trans-Dodec-2-enoyl-[acp] <=> Dodecanoyl-[acyl-carrier protein]. Dodecanoyl-[acyl-carrier protein] + NAD+ <=> trans-Dodec-2-enoyl-[acp] + NADH + H+ (R04724, EC 1.3.1.9). Catalysed by enoyl-[acyl-carrier protein] reductase I: CT694_06625. Alternatively: Dodecanoyl-[acyl-carrier protein] + NADP+ <=> trans-Dodec-2-enoyl-[acp] + NADPH + H+ (R04725, EC 1.3.1.10). Catalysed by enoyl-[acyl-carrier protein] reductase I: CT694_06625.
(21) Dodecanoyl-[acyl-carrier protein] + Malonyl-[acyl-carrier protein] => 3-Oxotetradecanoyl-[acp]. Dodecanoyl-[acyl-carrier protein] + Malonyl-[acyl-carrier protein] <=> 3-Oxotetradecanoyl-[acp] + CO2 + Acyl-carrier protein (R04726, EC 2.3.1.179). Catalysed by 3-oxoacyl-[acyl-carrier-protein] synthase II: fabF, CT694_32635.
(22) 3-Oxotetradecanoyl-[acp] <=> (3R)-3-Hydroxytetradecanoyl-[acyl-carrier protein]. (3R)-3-Hydroxytetradecanoyl-[acyl-carrier protein] + NADP+ <=> 3-Oxotetradecanoyl-[acp] + NADPH + H+ (R04566, EC 1.1.1.100). Catalysed by 3-oxoacyl-[acyl-carrier protein] reductase: CT694_09895, CT694_17675, CT694_18910, CT694_20390, CT694_20725, fabG, CT694_30300.
(23) (3R)-3-Hydroxytetradecanoyl-[acyl-carrier protein] <=> trans-Tetradec-2-enoyl-[acp]. (3R)-3-Hydroxytetradecanoyl-[acyl-carrier protein] <=> trans-Tetradec-2-enoyl-[acp] + H2O (R04568, EC 4.2.1.59). Catalysed by 3-hydroxyacyl-[acyl-carrier-protein] dehydratase: CT694_15460, fabZ, CT694_32615.
(24) trans-Tetradec-2-enoyl-[acp] <=> Tetradecanoyl-[acp]. Tetradecanoyl-[acp] + NAD+ <=> trans-Tetradec-2-enoyl-[acp] + NADH + H+ (R04966, EC 1.3.1.9). Catalysed by enoyl-[acyl-carrier protein] reductase I: CT694_06625. Alternatively: Tetradecanoyl-[acp] + NADP+ <=> trans-Tetradec-2-enoyl-[acp] + NADPH + H+ (R04967, EC 1.3.1.10). Catalysed by enoyl-[acyl-carrier protein] reductase I: CT694_06625.
(25) Tetradecanoyl-[acp] + Malonyl-[acyl-carrier protein] => 3-Oxohexadecanoyl-[acp]. Tetradecanoyl-[acp] + Malonyl-[acyl-carrier protein] <=> 3-Oxohexadecanoyl-[acp] + CO2 + Acyl-carrier protein (R04968, EC 2.3.1.179). Catalysed by 3-oxoacyl-[acyl-carrier-protein] synthase II: fabF, CT694_32635.
(26) 3-Oxohexadecanoyl-[acp] <=> (3R)-3-Hydroxypalmitoyl-[acyl-carrier protein]. (3R)-3-Hydroxypalmitoyl-[acyl-carrier protein] + NADP+ <=> 3-Oxohexadecanoyl-[acp] + NADPH + H+ (R04543, EC 1.1.1.100). Catalysed by 3-oxoacyl-[acyl-carrier protein] reductase: CT694_09895, CT694_17675, CT694_18910, CT694_20390, CT694_20725, fabG, CT694_30300.
(27) (3R)-3-Hydroxypalmitoyl-[acyl-carrier protein] <=> trans-Hexadec-2-enoyl-[acp]. (3R)-3-Hydroxypalmitoyl-[acyl-carrier protein] <=> trans-Hexadec-2-enoyl-[acp] + H2O (R04544, EC 4.2.1.59). Catalysed by 3-hydroxyacyl-[acyl-carrier-protein] dehydratase: CT694_15460, fabZ, CT694_32615.
(28) trans-Hexadec-2-enoyl-[acp] <=> Hexadecanoyl-[acp]. Hexadecanoyl-[acp] + NAD+ <=> trans-Hexadec-2-enoyl-[acp] + NADH + H+ (R04969, EC 1.3.1.9). Catalysed by enoyl-[acyl-carrier protein] reductase I: CT694_06625. Alternatively: Hexadecanoyl-[acp] + NADP+ <=> trans-Hexadec-2-enoyl-[acp] + NADPH + H+ (R04970, EC 1.3.1.10). Catalysed by enoyl-[acyl-carrier protein] reductase I: CT694_06625.

## Reaction sequence 2 (genes listed for only part of it)
(1) Acetyl-CoA <=> Malonyl-CoA. ATP + Acetyl-CoA + HCO3- <=> ADP + Orthophosphate + Malonyl-CoA (R00742, EC 6.4.1.2). Catalysed by acetyl-CoA carboxylase, biotin carboxylase subunit: CT694_13345, accC (CT694_22530); acetyl-CoA carboxylase carboxyl transferase subunit alpha: CT694_17020, CT694_24575; acetyl-CoA carboxylase carboxyl transferase subunit beta: CT694_24580; acetyl-CoA carboxylase biotin carboxyl carrier protein: CT694_13350, accB (CT694_22535).
(2) Malonyl-CoA => Malonyl-[acyl-carrier protein]. Malonyl-CoA + Acyl-carrier protein <=> CoA + Malonyl-[acyl-carrier protein] (R01626, EC 2.3.1.39). Catalysed by [acyl-carrier-protein] S-malonyltransferase: fabD (CT694_20730).
(3) From the substrate of step 1: Acetyl-CoA => Acetyl-[acyl-carrier protein]. Reaction R01624. No gene is listed for this step.
(4) Acetyl-[acyl-carrier protein] + Malonyl-[acyl-carrier protein] => Acetoacetyl-[acp]. Reaction R04355 (fabF, CT694_32635), as in step 1 of reaction sequence 1.
  Alternative to steps 3-4: Acetyl-CoA + Malonyl-[acyl-carrier protein] => Acetoacetyl-[acp]. Acetyl-CoA + Malonyl-[acyl-carrier protein] <=> Acetoacetyl-[acp] + CoA + CO2 (R10707, EC 2.3.1.180). Catalysed by 3-oxoacyl-[acyl-carrier-protein] synthase III: CT694_06400, CT694_09780.

## Further reactions
  Hexadecanoic acid => Palmitoyl-CoA. ATP + Hexadecanoic acid + CoA <=> AMP + Palmitoyl-CoA + Diphosphate (R01280, EC 6.2.1.3). Catalysed by long-chain-fatty-acid---CoA ligase: CT694_06025, CT694_24200.
  Acyl-[acyl-carrier protein] + Malonyl-[acyl-carrier protein] => 3-Oxoacyl-[acyl-carrier protein]. Acyl-[acyl-carrier protein] + Malonyl-[acyl-carrier protein] <=> 3-Oxoacyl-[acyl-carrier protein] + CO2 + Acyl-carrier protein (R02768, EC 2.3.1.179). Catalysed by 3-oxoacyl-[acyl-carrier-protein] synthase II: fabF, CT694_32635.
  3-Oxoacyl-[acyl-carrier protein] <=> (3R)-3-Hydroxyacyl-[acyl-carrier protein]. (3R)-3-Hydroxyacyl-[acyl-carrier protein] + NADP+ <=> 3-Oxoacyl-[acyl-carrier protein] + NADPH + H+ (R02767, EC 1.1.1.100). Catalysed by 3-oxoacyl-[acyl-carrier protein] reductase: CT694_09895, CT694_17675, CT694_18910, CT694_20390, CT694_20725, fabG, CT694_30300.
  (3R)-3-Hydroxyacyl-[acyl-carrier protein] <=> trans-2,3-Dehydroacyl-[acyl-carrier protein]. (3R)-3-Hydroxyacyl-[acyl-carrier protein] <=> trans-2,3-Dehydroacyl-[acyl-carrier protein] + H2O (R10208, EC 4.2.1.59). Catalysed by 3-hydroxyacyl-[acyl-carrier-protein] dehydratase: CT694_15460, fabZ, CT694_32615.
  trans-2,3-Dehydroacyl-[acyl-carrier protein] <=> Acyl-[acyl-carrier protein]. Acyl-[acyl-carrier protein] + NAD+ <=> trans-2,3-Dehydroacyl-[acyl-carrier protein] + NADH + H+ (R01403, EC 1.3.1.9). Catalysed by enoyl-[acyl-carrier protein] reductase I: CT694_06625.
  trans-2,3-Dehydroacyl-[acyl-carrier protein] <=> Acyl-[acyl-carrier protein]. Acyl-[acyl-carrier protein] + NADP+ <=> trans-2,3-Dehydroacyl-[acyl-carrier protein] + NADPH + H+ (R01404, EC 1.3.1.10). Catalysed by enoyl-[acyl-carrier protein] reductase I: CT694_06625.
  Hexadecanoyl-[acp] + Malonyl-[acyl-carrier protein] => 3-Oxostearoyl-[acp]. Hexadecanoyl-[acp] + Malonyl-[acyl-carrier protein] <=> 3-Oxostearoyl-[acp] + Acyl-carrier protein + CO2 (R07762, EC 2.3.1.179). Catalysed by 3-oxoacyl-[acyl-carrier-protein] synthase II: fabF, CT694_32635.
  3-Oxostearoyl-[acp] <=> (3R)-3-Hydroxyoctadecanoyl-[acyl-carrier protein]. 3-Oxostearoyl-[acp] + NADPH + H+ <=> (3R)-3-Hydroxyoctadecanoyl-[acyl-carrier protein] + NADP+ (R07763, EC 1.1.1.100). Catalysed by 3-oxoacyl-[acyl-carrier protein] reductase: CT694_09895, CT694_17675, CT694_18910, CT694_20390, CT694_20725, fabG, CT694_30300.
  (3R)-3-Hydroxyoctadecanoyl-[acyl-carrier protein] <=> (2E)-Octadecenoyl-[acp]. (3R)-3-Hydroxyoctadecanoyl-[acyl-carrier protein] <=> (2E)-Octadecenoyl-[acp] + H2O (R07764, EC 2.3.1.-, 4.2.1.-). Catalysed by 3-hydroxyacyl-[acyl-carrier-protein] dehydratase: CT694_15460, fabZ, CT694_32615.
  (2E)-Octadecenoyl-[acp] <=> Octadecanoyl-[acyl-carrier protein]. (2E)-Octadecenoyl-[acp] + NADH + H+ <=> Octadecanoyl-[acyl-carrier protein] + NAD+ (R07765, EC 1.3.1.9). Catalysed by enoyl-[acyl-carrier protein] reductase I: CT694_06625.
  Octadecanoyl-[acyl-carrier protein] => Oleoyl-[acyl-carrier protein]. Octadecanoyl-[acyl-carrier protein] + 2 Reduced ferredoxin + Oxygen + 2 H+ <=> Oleoyl-[acyl-carrier protein] + 2 Oxidized ferredoxin + 2 H2O (R03370, EC 1.14.19.2). Catalysed by acyl-[acyl-carrier protein] desaturase: CT694_16735.
  Hexadecanoyl-[acp] => Hexadecenoyl-[acyl-carrier protein]. Hexadecanoyl-[acp] + 2 Reduced ferredoxin + Oxygen + 2 H+ <=> Hexadecenoyl-[acyl-carrier protein] + 2 Oxidized ferredoxin + 2 H2O (R08161, EC 1.14.19.2). Catalysed by acyl-[acyl-carrier protein] desaturase: CT694_16735.
  Long-chain fatty acid => Long-chain acyl-CoA. ATP + Long-chain fatty acid + CoA <=> AMP + Diphosphate + Long-chain acyl-CoA (R00390, EC 6.2.1.3). Catalysed by long-chain-fatty-acid---CoA ligase: CT694_06025, CT694_24200.

## Other genes on the map
  CT694_20720: acyl carrier protein [K02078]
  CT694_32610: acyl carrier protein [K02078]

## Compounds on the reference map, across all species
Acetyl-CoA; Malonyl-CoA; Palmitoyl-CoA; Acyl-[acyl-carrier protein]; Acyl-carrier protein; Hexadecanoic acid; Malonate; Long-chain fatty acid; 3-Oxoacyl-[acyl-carrier protein]; trans-2,3-Dehydroacyl-[acyl-carrier protein]; (9Z)-Octadecenoic acid; Oleoyl-[acyl-carrier protein]; Malonyl-[acyl-carrier protein]; (3R)-3-Hydroxyacyl-[acyl-carrier protein]; Octadecanoic acid; Decanoic acid; Dodecanoic acid; Long-chain acyl-CoA; Acetyl-[acyl-carrier protein]; Octadecanoyl-[acyl-carrier protein]; cis-Dec-3-enoyl-[acp]; But-2-enoyl-[acyl-carrier protein]; (3R)-3-Hydroxybutanoyl-[acyl-carrier protein]; (3R)-3-Hydroxydecanoyl-[acyl-carrier protein]; (3R)-3-Hydroxyoctanoyl-[acyl-carrier protein]; (3R)-3-Hydroxypalmitoyl-[acyl-carrier protein]; (3R)-3-Hydroxytetradecanoyl-[acyl-carrier protein]; Dodecanoyl-[acyl-carrier protein]; Acetoacetyl-[acp]; Butyryl-[acp]; 3-Oxohexanoyl-[acp]; (3R)-3-Hydroxyhexanoyl-[acyl-carrier protein]; trans-Hex-2-enoyl-[acp]; Hexanoyl-[acp]; 3-Oxooctanoyl-[acp]; trans-Oct-2-enoyl-[acp]; Octanoyl-[acp]; 3-Oxodecanoyl-[acp]; trans-Dec-2-enoyl-[acp]; Decanoyl-[acp]; 3-Oxododecanoyl-[acp]; (3R)-3-Hydroxydodecanoyl-[acyl-carrier protein]; trans-Dodec-2-enoyl-[acp]; 3-Oxotetradecanoyl-[acp]; trans-Tetradec-2-enoyl-[acp]; Tetradecanoyl-[acp]; 3-Oxohexadecanoyl-[acp]; trans-Hexadec-2-enoyl-[acp]; Hexadecanoyl-[acp]; Octanoic acid; Tetradecanoic acid; (9Z)-Hexadecenoic acid; 3-Oxostearoyl-[acp]; (3R)-3-Hydroxyoctadecanoyl-[acyl-carrier protein]; (2E)-Octadecenoyl-[acp]; Hexadecenoyl-[acyl-carrier protein]; Long-chain acyl-[acyl-carrier protein]; n-7 Unsaturated acyl-[acyl-carrier protein]

This pathway is Fatty acid biosynthesis - Bacillus wiedmannii.
KEGG pathway bwd00061
Class: Metabolism > Lipid metabolism

## Modules complete in this genome
  beta-Oxidation, acyl-CoA synthesis (M00086)
  Fatty acid biosynthesis, initiation (M00082)
  Fatty acid biosynthesis, elongation (M00083)

## Related pathways
  Citrate cycle (TCA cycle); Fatty acid degradation; beta-Alanine metabolism; Glycerolipid metabolism; Glycerophospholipid metabolism; Pyruvate metabolism; Lipoic acid metabolism
